One subsystem of EMBL GEMs Rubinisphaera brasiliensis DSM 5305, a genome-scale metabolic model of Rubinisphaera brasiliensis DSM 5305: 6 reactions.
The model file names no subsystems; reactions are grouped by the subsystem or pathway that their identifiers have in BiGG, VMH, KEGG or MetaCyc, so a group may be only a fragment of its pathway.

reaction | equation | compartment | EC | gene rule | PMID
Palmitoyl CoA desaturase  n C160CoA   n C161CoA | H+ + NADPH + O2 + Palmitoyl-CoA (n-C16:0CoA) → 2 H2O + Hexadecenoyl-CoA (n-C16:1CoA) + NADP+ | cytosol | 1.14.19.1 | - | -
Stearoyl CoA desaturase  n C180CoA   n C181CoA | H+ + NADPH + O2 + Stearoyl-CoA (n-C18:0CoA) → 2 H2O + NADP+ + Octadecenoyl-CoA (n-C18:1CoA) | cytosol | 1.14.19.1 | - | -
FAO10 | ATP + 9 CoA + 7 FAD + 8 H2O + 8 NAD+ + Octadecenoate (n-C18:1) → 9 Acetyl-CoA + AMP + 7 FADH2 + 8 H+ + 8 NADH + Diphosphate | cytosol | - | - | -
Fatty acid oxidation (octadecanoate) | ATP + 9 CoA + 8 FAD + 8 H2O + 8 NAD+ + Octadecanoate (n-C18:0) → 9 Acetyl-CoA + AMP + 8 FADH2 + 8 H+ + 8 NADH + Diphosphate | cytosol | - | - | -
PLCD | H2O + Phosphatidyl 1D myo inositol → 1,2-Diacyl-sn-glycerol (dihexadecanoyl, n-C16:0) + H+ + 1D-myo-Inositol 1-phosphate | cytosol | - | - | -
PLIPA1E160 | H2O + Phosphatidylethanolamine (dihexadecanoyl, n-C16:0) → 2-Acyl-sn-glycero-3-phosphoethanolamine (n-C16:0) + H+ + Hexadecanoate (n-C16:0) | cytosol | 3.1.1.32 | - | -

Subsystem: Fatty Acid Metabolism